Pathway: Peptidoglycan biosynthesis - Candidatus Nanosynbacter featherlites
KEGG pathway nft00550
Organism: Candidatus Nanosynbacter featherlites (Prokaryotes > Bacteria > Bacteria incertae sedis > Nanosynbacter)
Genes are placed on KEGG's reference pathway by orthology. The organism may not use every step.
Only part of this genome's gene assignments is listed here.
Class: Metabolism > Glycan biosynthesis and metabolism

[Reactions]
UDP-N-acetyl-3-(1-carboxyvinyl)-D-glucosamine => UDP-N-acetylmuramate. UDP-N-acetylmuramate + NAD+ <=> UDP-N-acetyl-3-(1-carboxyvinyl)-D-glucosamine + NADH + H+ (R03191, EC 1.3.1.98). Catalysed by UDP-N-acetylmuramate dehydrogenase: murB (FBF37_03140).
UDP-N-acetylmuramoyl-L-alanine => UDP-N-acetylmuramoyl-L-alanyl-D-glutamate. ATP + UDP-N-acetylmuramoyl-L-alanine + D-Glutamate <=> ADP + Orthophosphate + UDP-N-acetylmuramoyl-L-alanyl-D-glutamate (R02783, EC 6.3.2.9). Catalysed by UDP-N-acetylmuramoylalanine--D-glutamate ligase: murD (FBF37_01030).
UDP-N-acetylmuramoyl-L-alanyl-gamma-D-glutamyl-L-lysine + D-Alanyl-D-alanine => UDPMurNAc(oyl-L-Ala-D-gamma-Glu-L-Lys-D-Ala-D-Ala). ATP + UDP-N-acetylmuramoyl-L-alanyl-gamma-D-glutamyl-L-lysine + D-Alanyl-D-alanine <=> ADP + Orthophosphate + UDPMurNAc(oyl-L-Ala-D-gamma-Glu-L-Lys-D-Ala-D-Ala) (R04573, EC 6.3.2.10). Catalysed by UDP-N-acetylmuramoyl-tripeptide--D-alanyl-D-alanine ligase: FBF37_02765.
UDPMurNAc(oyl-L-Ala-D-gamma-Glu-L-Lys-D-Ala-D-Ala) + di-trans,poly-cis-Undecaprenyl phosphate => MurAc(oyl-L-Ala-D-gamma-Glu-L-Lys-D-Ala-D-Ala)-diphospho-undecaprenol. UDPMurNAc(oyl-L-Ala-D-gamma-Glu-L-Lys-D-Ala-D-Ala) + di-trans,poly-cis-Undecaprenyl phosphate <=> UMP + MurAc(oyl-L-Ala-D-gamma-Glu-L-Lys-D-Ala-D-Ala)-diphospho-undecaprenol (R05629, EC 2.7.8.13). Catalysed by phospho-N-acetylmuramoyl-pentapeptide-transferase: mraY (FBF37_01205).
MurAc(oyl-L-Ala-D-gamma-Glu-L-Lys-D-Ala-D-Ala)-diphospho-undecaprenol => Undecaprenyl-diphospho-N-acetylmuramoyl-(N-acetylglucosamine)-L-alanyl-gamma-D-glutamyl-L-lysyl-D-alanyl-D-alanine. MurAc(oyl-L-Ala-D-gamma-Glu-L-Lys-D-Ala-D-Ala)-diphospho-undecaprenol + UDP-N-acetyl-alpha-D-glucosamine <=> Undecaprenyl-diphospho-N-acetylmuramoyl-(N-acetylglucosamine)-L-alanyl-gamma-D-glutamyl-L-lysyl-D-alanyl-D-alanine + UDP (R05662, EC 2.4.1.227). Catalysed by UDP-N-acetylglucosamine--N-acetylmuramyl-(pentapeptide) pyrophosphoryl-undecaprenol N-acetylglucosamine transferase: FBF37_01215.
Undecaprenyl-diphospho-N-acetylmuramoyl-(N-acetylglucosamine)-L-alanyl-gamma-D-glutamyl-L-lysyl-D-alanyl-D-alanine => Undecaprenyl-diphospho-N-acetylmuramoyl-(N-acetylglucosamine)-L-alanyl-D-isoglutaminyl-L-lysyl-D-alanyl-D-alanine. ATP + Undecaprenyl-diphospho-N-acetylmuramoyl-(N-acetylglucosamine)-L-alanyl-gamma-D-glutamyl-L-lysyl-D-alanyl-D-alanine + Ammonia <=> ADP + Orthophosphate + Undecaprenyl-diphospho-N-acetylmuramoyl-(N-acetylglucosamine)-L-alanyl-D-isoglutaminyl-L-lysyl-D-alanyl-D-alanine (R05030, EC 6.3.5.13). Catalysed by lipid II isoglutaminyl synthase (glutamine-hydrolysing): FBF37_03165.
UDP-N-acetylmuramoyl-L-alanyl-gamma-D-glutamyl-meso-2,6-diaminopimelate + D-Alanyl-D-alanine => UDP-N-acetylmuramoyl-L-alanyl-D-glutamyl-6-carboxy-L-lysyl-D-alanyl-D-alanine. ATP + UDP-N-acetylmuramoyl-L-alanyl-gamma-D-glutamyl-meso-2,6-diaminopimelate + D-Alanyl-D-alanine <=> ADP + Orthophosphate + UDP-N-acetylmuramoyl-L-alanyl-D-glutamyl-6-carboxy-L-lysyl-D-alanyl-D-alanine (R04617, EC 6.3.2.10). Catalysed by UDP-N-acetylmuramoyl-tripeptide--D-alanyl-D-alanine ligase: FBF37_02765.
UDP-N-acetylmuramoyl-L-alanyl-D-glutamyl-6-carboxy-L-lysyl-D-alanyl-D-alanine + di-trans,poly-cis-Undecaprenyl phosphate => Undecaprenyl-diphospho-N-acetylmuramoyl-L-alanyl-D-glutamyl-meso-2,6-diaminopimeloyl-D-alanyl-D-alanine. UDP-N-acetylmuramoyl-L-alanyl-D-glutamyl-6-carboxy-L-lysyl-D-alanyl-D-alanine + di-trans,poly-cis-Undecaprenyl phosphate <=> UMP + Undecaprenyl-diphospho-N-acetylmuramoyl-L-alanyl-D-glutamyl-meso-2,6-diaminopimeloyl-D-alanyl-D-alanine (R05630, EC 2.7.8.13). Catalysed by phospho-N-acetylmuramoyl-pentapeptide-transferase: mraY.
Undecaprenyl-diphospho-N-acetylmuramoyl-L-alanyl-D-glutamyl-meso-2,6-diaminopimeloyl-D-alanyl-D-alanine => Undecaprenyl-diphospho-N-acetylmuramoyl-(N-acetylglucosamine)-L-alanyl-D-glutamyl-meso-2,6-diaminopimeloyl-D-alanyl-D-alanine. Undecaprenyl-diphospho-N-acetylmuramoyl-L-alanyl-D-glutamyl-meso-2,6-diaminopimeloyl-D-alanyl-D-alanine + UDP-N-acetyl-alpha-D-glucosamine <=> Undecaprenyl-diphospho-N-acetylmuramoyl-(N-acetylglucosamine)-L-alanyl-D-glutamyl-meso-2,6-diaminopimeloyl-D-alanyl-D-alanine + UDP (R05032, EC 2.4.1.227). Catalysed by UDP-N-acetylglucosamine--N-acetylmuramyl-(pentapeptide) pyrophosphoryl-undecaprenol N-acetylglucosamine transferase: FBF37_01215.
UDP-N-acetyl-3-(1-carboxyvinyl)-D-glucosamine => UDP-N-acetylmuramate. UDP-N-acetylmuramate + NADP+ <=> UDP-N-acetyl-3-(1-carboxyvinyl)-D-glucosamine + NADPH + H+ (R03192, EC 1.3.1.98). Catalysed by UDP-N-acetylmuramate dehydrogenase: murB.
trans,trans-Farnesyl diphosphate => di-trans,poly-cis-Undecaprenyl diphosphate. trans,trans-Farnesyl diphosphate + 8 Isopentenyl diphosphate <=> di-trans,poly-cis-Undecaprenyl diphosphate + 8 Diphosphate (R06447, EC 2.5.1.31). Catalysed by undecaprenyl diphosphate synthase: uppS (FBF37_00920).

[Other genes on the map]
FBF37_01210: FtsW/RodA/SpoVE family cell cycle protein [K03588; EC 2.4.99.28]
FBF37_01285: D-alanyl-D-alanine carboxypeptidase family protein [K07260; EC 3.4.17.14]
